AGORA2 Stomatobaculum longum ACC2: Valine, leucine, and isoleucine metabolism
Organism: Stomatobaculum longum ACC2
24 reactions and 15 genes.

1. (R)-2,3-Dihydroxy-3-methylpentanoate:NADP+ oxidoreductase, EC 1.1.1.86
   (R)-2,3-Dihydroxy-3-methylpentanoate + NADP+ <-> (R)-3-Hydroxy-3-methyl-2-oxopentanoate + H+ + NADPH  (cytosol)
   Genes: ilvC [HMPREF9623_RS01135]
   MetaNetX MNXR83171

2. (S)-2-Aceto-2-hydroxybutanoate isomerase, EC 1.1.1.86, 5.4.99.3
   (S)-2-Aceto-2-hydroxybutanoate <-> (R)-3-Hydroxy-3-methyl-2-oxopentanoate  (cytosol)
   Genes: ilvC [HMPREF9623_RS01135]
   MetaNetX MNXR76597

3. acyl-CoA dehydrogenase (Isobutiryl-CoA), EC 1.3.8.1
   2 isobutyryl-CoA(4-) + O2 -> 2 2-Methylprop-2-enoyl-CoA + 2 H2O  (cytosol)
   Genes: HMPREF9623_RS04680
   MetaNetX MNXR428

4. dihydroxy-acid dehydratase (2,3-dihydroxy-3-methylbutanoate), EC 4.2.1.9
   (R)-2,3-Dihydroxy-3-methylbutanoate -> 3-methyl-2-oxobutanoate + H2O  (cytosol)
   Genes: ilvD [HMPREF9623_RS07265]
   MetaNetX MNXR68691

5. 3-methyl-2-oxobutanoate synthase, EC 2.3.3.13, 4.1.3.12
   3-Carboxy-3-hydroxy-4-methylpentanoate + CoA + H+ <-> 3-methyl-2-oxobutanoate + Acetyl-CoA + H2O  (cytosol)
   Genes: leuA [HMPREF9623_RS05940]
   MetaNetX MNXR3135

6. Valine Transaminase, EC 2.6.1.42, 2.6.1.6
   2-Oxoglutarate + L-valine <-> 3-methyl-2-oxobutanoate + L-glutamate  (cytosol)
   Genes: HMPREF9623_RS05095
   KEGG R01214; MetaNetX MNXR96230

7. Isoleucine Transaminase, EC 2.6.1.42
   2-Oxoglutarate + L-isoleucine <-> 3-methyl-2-oxopentanoate + L-glutamate  (cytosol)
   Genes: HMPREF9623_RS05095
   Rhea 24804; KEGG R02199; MetaNetX MNXR96228

8. 2-oxoisovalerate dehydrogenase (acylating; 3-methyl-2-oxopentanoate), EC 1.2.1.25
   3-methyl-2-oxopentanoate + CoA + NAD+ -> 2-methylbutanoyl-CoA(4-) + CO2 + NADH  (cytosol)
   MetaNetX MNXR79602

9. (S)-2-methylbutanoyl-CoA:oxygen 2,3-oxidoreductase, EC 1.3.8.1
   2 2-methylbutanoyl-CoA(4-) + O2 -> 2 2-methylcrotonoyl-CoA(4-) + 2 H2O  (cytosol)
   Genes: HMPREF9623_RS04680
   MetaNetX MNXR79601

10. Leucine Transaminase, EC 2.6.1.42, 2.6.1.6, 2.6.1.67
   2-Oxoglutarate + L-leucine <-> 4-methyl-2-oxopentanoate + L-glutamate  (cytosol)
   Genes: HMPREF9623_RS05095
   Rhea 18324; KEGG R01090; MetaNetX MNXR96229

11. 2-oxoisovalerate dehydrogenase (acylating; 4-methyl-2-oxopentaoate), EC 1.2.1.25
   4-methyl-2-oxopentanoate + CoA + NAD+ <-> CO2 + Isovaleryl-CoA + NADH  (cytosol)
   MetaNetX MNXR3955

12. Dihydroxy-acid dehydratase (2,3-dihydroxy-3-methylpentanoate), EC 4.2.1.9
   (R)-2,3-Dihydroxy-3-methylpentanoate -> 3-methyl-2-oxopentanoate + H2O  (cytosol)
   Genes: ilvD [HMPREF9623_RS07265]
   MetaNetX MNXR79704

13. 3 hydroxyisobutyrate dehydrogenase, EC 1.1.1.31
   3-hydroxy-2-methylpropanoate + NAD+ -> 2-methyl-3-oxopropanoate + H+ + NADH  (cytosol)
   Genes: HMPREF9623_RS09245 or HMPREF9623_RS04685
   MetaNetX MNXR2960

14. 3-isopropylmalate dehydrogenase (EC 1.1.1.85)
   3-Carboxy-2-hydroxy-4-methylpentanoate + NAD+ <-> 3-Carboxy-4-methyl-2-oxopentanoate + H+ + NADH  (cytosol)
   Genes: leuB [HMPREF9623_RS07260]
   MetaNetX MNXR3132

15. 3-isopropylmalate dehydratase, EC 4.2.1.33
   3-Carboxy-2-hydroxy-4-methylpentanoate <-> 2-Isopropylmaleate + H2O  (cytosol)
   Genes: (HMPREF9623_RS07390 or HMPREF9623_RS07400) or (HMPREF9623_RS07405 or HMPREF9623_RS07395) or ((HMPREF9623_RS07390 or HMPREF9623_RS07400) and (HMPREF9623_RS07405 or HMPREF9623_RS07395))
   MetaNetX MNXR3134

16. 2-isopropylmalate hydratase, EC 4.2.1.33
   2-Isopropylmaleate + H2O <-> 3-Carboxy-3-hydroxy-4-methylpentanoate  (cytosol)
   Genes: (HMPREF9623_RS07390 or HMPREF9623_RS07400) or (HMPREF9623_RS07405 or HMPREF9623_RS07395) or ((HMPREF9623_RS07390 or HMPREF9623_RS07400) and (HMPREF9623_RS07405 or HMPREF9623_RS07395))
   MetaNetX MNXR3133

17. ketol-acid reductoisomerase (2,3-dihydroxy-3-methylbutanoate), EC 1.1.1.86
   (R)-2,3-Dihydroxy-3-methylbutanoate + NADP+ <-> (S)-2-Acetolactate + H+ + NADPH  (cytosol)
   Genes: ilvC [HMPREF9623_RS01135]
   MetaNetX MNXR69294

18. 2-Acetolactate pyruvate-lyase (carboxylating), EC 2.2.1.6
   (S)-2-Acetolactate + Thiamine diphosphate <-> Hydroxy ethyl Thiamin diphosphate + Pyruvate  (cytosol)
   Genes: (ilvN [HMPREF9623_RS05545] or ilvN [HMPREF9623_RS01130]) and (ilvB [HMPREF9623_RS05540] or ilvB [HMPREF9623_RS07270])
   MetaNetX MNXR70454

19. (S)-2-Aceto-2-hydroxybutanoate pyruvate-lyase (carboxylating), EC 2.2.1.6
   2-Oxobutanoate + Hydroxy ethyl Thiamin diphosphate <-> (S)-2-Aceto-2-hydroxybutanoate + Thiamine diphosphate  (cytosol)
   Genes: (ilvN [HMPREF9623_RS01130] or ilvN [HMPREF9623_RS05545]) and (ilvB [HMPREF9623_RS07270] or ilvB [HMPREF9623_RS05540])
   MetaNetX MNXR79679

20. pyruvatethiamin diphosphate acetaldehydetransferase, EC 2.2.1.6
   H+ + Pyruvate + Thiamine diphosphate -> CO2 + Hydroxy ethyl Thiamin diphosphate  (cytosol)
   Genes: (ilvB [HMPREF9623_RS07270] or ilvB [HMPREF9623_RS05540]) and (ilvN [HMPREF9623_RS05545] or ilvN [HMPREF9623_RS01130])
   MetaNetX MNXR73600

21. (S)-2-Acetolactate isomerase, EC 5.4.99.3, 1.1.1.86
   (S)-2-Acetolactate <-> 2-Oxo-3-hydroxyisovalerate  (cytosol)
   Genes: ilvC [HMPREF9623_RS01135]
   MetaNetX MNXR74397

22. ketol-acid reductoisomerase (2,3-dihydroxy-3-methylbutanoate), EC 1.1.1.86
   (R)-2,3-Dihydroxy-3-methylbutanoate + NADP+ <-> 2-Oxo-3-hydroxyisovalerate + H+ + NADPH  (cytosol)
   Genes: ilvC [HMPREF9623_RS01135]
   MetaNetX MNXR74267

23. Leucine oxidation by gut bacteria
   2 H2O + 3 L-leucine -> CO2 + 2 Isocaproate + Isovalerate, 3-Methylbutanoate + 3 Ammonium  (cytosol)

24. 2-Methylacetyl-CoA thiolase, EC 2.3.1.16
   2-methylacetoacetyl-CoA(4-) + CoA -> Acetyl-CoA + Propanoyl-CoA  (cytosol)
   Genes: HMPREF9623_RS04695
   MetaNetX MNXR342

Genes: ilvC, leuA, ilvN, ilvB, HMPREF9623_RS04680, ilvD, HMPREF9623_RS09245, HMPREF9623_RS04685, HMPREF9623_RS05095, leuB, HMPREF9623_RS07390, HMPREF9623_RS07400, HMPREF9623_RS07405, HMPREF9623_RS07395, HMPREF9623_RS04695